Pathway: Phosphonate and phosphinate metabolism - Streptomyces vinaceus
KEGG pathway svn00440
Organism: Streptomyces vinaceus (Prokaryotes > Bacteria > Actinomycetota > Streptomyces)
Derived from the reference map by orthology, which does not show that the pathway is active here.
Class: Metabolism > Metabolism of other amino acids

Reactions:
N-Monomethyl-2-aminoethylphosphonate => Phosphonoacetaldehyde. N-Monomethyl-2-aminoethylphosphonate + Oxygen + H2O <=> Phosphonoacetaldehyde + Methylamine + Hydrogen peroxide (R13384, EC 1.5.3.27). Catalysed by 2-(methylaminoethyl)phosphonate oxidase: CP980_21285.
2-Aminoethylphosphonate => Phosphonoacetaldehyde. 2-Aminoethylphosphonate + Oxygen + H2O <=> Phosphonoacetaldehyde + Ammonia + Hydrogen peroxide (R13389, EC 1.5.3.27). Catalysed by 2-(methylaminoethyl)phosphonate oxidase: CP980_21285.
